Butanoate metabolism in Mycoplasma felifaucium ATCC 43428
Subsystem of EMBL GEMs Mycoplasma felifaucium ATCC 43428, a genome-scale metabolic model of Mycoplasma felifaucium ATCC 43428. It holds 3 reactions and 1 gene.
The model file names no subsystems; reactions are grouped by the subsystem or pathway that their identifiers have in BiGG, VMH, KEGG or MetaCyc, so a group may be only a fragment of its pathway.

1. Butyrate kinase (BUTKr), EC 2.7.2.7
   ATP + Butyrate (n-C4:0) -> ADP + Butanoyl phosphate  (cytosol)

2. Phosphate butyryltransferase (PBUTT), EC 2.3.1.19
   Butanoyl-CoA + Phosphate <-> CoA + Butanoyl phosphate  (cytosol)
   Genes: WP_027334916.1

3. HCO3 equilibration reaction (HCO3E), EC 4.2.1.1
   CO2 + H2O <-> H+ + Bicarbonate  (cytosol)
   Genes: none (spontaneous)